MapMan bin: 10 > 11 > 1 > 5 > 2
Species: Solanum tuberosum
Database: MapMan bin assignment (Mercator4 v7, UniTato)
Identifier: 10.11.1.5.2
Parent bin: Phytohormone action > signalling peptides > NCRP (non-cysteine-rich-peptide) category > IDL-peptide activity

Genes assigned to this bin (4):
- Soltu.DM.03G001910
- Soltu.DM.07G020260
- Soltu.DM.02G017020
- Soltu.DM.02G027120
